Transport, extracellular in Weissella minor DSM 20014
Subsystem of EMBL GEMs Weissella minor DSM 20014, a genome-scale metabolic model of Weissella minor DSM 20014. It holds 35 reactions and 20 genes.
The model file names no subsystems; reactions are grouped by the subsystem or pathway that their identifiers have in BiGG, VMH, KEGG or MetaCyc, so a group may be only a fragment of its pathway.

1. Acetaldehyde reversible transport (ACALDt)
   Acetaldehyde [extracellular space] <=> Acetaldehyde [cytosol]
   Genes: none (spontaneous)

2. N-acetylneuraminate proton symport (ACNAMt2)
   N-Acetylneuraminate [extracellular space] + H+ [extracellular space] => N-Acetylneuraminate [cytosol] + H+ [cytosol]
   Genes: WP_057786042.1

3. L alanine reversible transport via proton symport (ALAt2r)
   L-Alanine [extracellular space] + H+ [extracellular space] <=> L-Alanine [cytosol] + H+ [cytosol]
   Genes: WP_057787165.1

4. D arabinose reversible transport (ARAB_Dt)
   D Arabinose [extracellular space] <=> D Arabinose [cytosol]

5. L arganine reversible transport via proton symport (ARGt2r)
   L-Arginine [extracellular space] + H+ [extracellular space] => L-Arginine [cytosol] + H+ [cytosol]
   Genes: WP_057788769.1

6. Butyrate transport via proton symport, reversible (BUTt2r)
   Butyrate (n-C4:0) [extracellular space] + H+ [extracellular space] <=> Butyrate (n-C4:0) [cytosol] + H+ [cytosol]

7. Citrate reversible transport via symport (CITt2r)
   Citrate [extracellular space] + H+ [extracellular space] => Citrate [cytosol] + H+ [cytosol]
   Genes: WP_057786498.1

8. CO2 transporter via diffusion (CO2t)
   CO2 [extracellular space] <=> CO2 [cytosol]
   Genes: none (spontaneous)

9. Carnitine/butyrobetaine antiporter (CRNt7)
   Gamma-butyrobetaine [cytosol] + L-Carnitine [extracellular space] => L-Carnitine [cytosol] + Gamma-butyrobetaine [extracellular space]

10. Cytidine transport in via sodium symport (CYTDt4)
   Cytidine [extracellular space] + Sodium [extracellular space] => Cytidine [cytosol] + Sodium [cytosol]
   Genes: WP_057788901.1

11. D lactate transport via proton symport (D_LACt2)
   H+ [extracellular space] + D-Lactate [extracellular space] <=> H+ [cytosol] + D-Lactate [cytosol]
   Genes: WP_057787429.1

12. Deoxyribose transport via ABC system (DRIBabc)
   ATP [cytosol] + H2O [cytosol] + Deoxyribose [extracellular space] => ADP [cytosol] + H+ [cytosol] + Phosphate [cytosol] + Deoxyribose [cytosol]

13. Ethanolamine transport via diffusion  extracellular (ETHAt)
   Ethanolamine [extracellular space] <=> Ethanolamine [cytosol]

14. Glycerol transport via channel (GLYCt)
   Glycerol [cytosol] <=> Glycerol [extracellular space]
   Genes: WP_057786325.1

15. Glycine reversible transport via proton symport (GLYt2r)
   Glycine [extracellular space] + H+ [extracellular space] <=> Glycine [cytosol] + H+ [cytosol]
   Genes: WP_057787165.1 or WP_057787871.1 or WP_057788697.1

16. Guanine reversible transport via proton symport (GUAt2r)
   Guanine [extracellular space] + H+ [extracellular space] => Guanine [cytosol] + H+ [cytosol]
   Genes: WP_057787010.1

17. H2O transport via diffusion (H2Ot)
   H2O [extracellular space] <=> H2O [cytosol]
   Genes: none (spontaneous)

18. H2St
   Hydrogen sulfide [extracellular space] <=> Hydrogen sulfide [cytosol]
   Genes: none (spontaneous)

19. Hypoxanthine reversible transport via proton symport (HXANt2r)
   H+ [extracellular space] + Hypoxanthine [extracellular space] => H+ [cytosol] + Hypoxanthine [cytosol]
   Genes: WP_057787010.1

20. Potassium reversible transport  via proton symport (Kt2r)
   H+ [extracellular space] + Potassium [extracellular space] => H+ [cytosol] + Potassium [cytosol]
   Genes: WP_057788696.1 or (WP_057788696.1 and WP_057788701.1)

21. L lactate reversible transport via proton symport (L_LACt2r)
   H+ [extracellular space] + L-Lactate [extracellular space] <=> H+ [cytosol] + L-Lactate [cytosol]
   Genes: WP_057787429.1

22. L lysine reversible transport via proton symport (LYSt2r)
   H+ [extracellular space] + L-Lysine [extracellular space] => H+ [cytosol] + L-Lysine [cytosol]
   Genes: WP_057788423.1

23. Melibiose transport in via symport (MELIBt2)
   H+ [extracellular space] + Melibiose [extracellular space] => H+ [cytosol] + Melibiose [cytosol]
   Genes: WP_057786214.1

24. Sodium proton antiporter  HNA is 11 (NAt3_1)
   Sodium [cytosol] + H+ [extracellular space] => H+ [cytosol] + Sodium [extracellular space]
   Genes: WP_057786284.1 or WP_057787173.1

25. Sodium proton antiporter (H:NA is 1.5) (NAt3_15)
   2 Sodium [cytosol] + 3 H+ [extracellular space] => 3 H+ [cytosol] + 2 Sodium [extracellular space]
   Genes: WP_083486626.1

26. Ammonia reversible transport (NH4t)
   Ammonium [extracellular space] <=> Ammonium [cytosol]
   Genes: WP_057786500.1 (can also be spontaneous)

27. NMN permease (NMNP)
   NMN [extracellular space] => NMN [cytosol]

28. O2 transport  diffusion (O2t)
   O2 [extracellular space] <=> O2 [cytosol]
   Genes: none (spontaneous)

29. Pantothenate reversible transport via proton symport (PNTOt2)
   H+ [extracellular space] + (R)-Pantothenate [extracellular space] <=> H+ [cytosol] + (R)-Pantothenate [cytosol]

30. Putrescine/ornithine antiporter (PTRCORNt7)
   Ornithine [cytosol] + Putrescine [extracellular space] <=> Putrescine [cytosol] + Ornithine [extracellular space]
   Genes: WP_057787941.1

31. Spermidine transport out via proton antiport (SPMDt3)
   Spermidine [cytosol] + H+ [extracellular space] => H+ [cytosol] + Spermidine [extracellular space]
   Genes: WP_057788632.1

32. Succinate transport via proton symport (SUCCt2r)
   H+ [extracellular space] + Succinate [extracellular space] <=> H+ [cytosol] + Succinate [cytosol]

33. Thymidine transport in via sodium symport (THMDt4)
   Sodium [extracellular space] + Thymidine [extracellular space] => Sodium [cytosol] + Thymidine [cytosol]
   Genes: WP_057788901.1

34. Thiamine transport in via proton symport (THMt2)
   H+ [extracellular space] + Thiamin [extracellular space] => H+ [cytosol] + Thiamin [cytosol]

35. Uridine transport in via sodium symport (URIt4)
   Sodium [extracellular space] + Uridine [extracellular space] => Sodium [cytosol] + Uridine [cytosol]
   Genes: WP_057788901.1